One subsystem of AGORA2 Salmonella bongori N268 08, a genome-scale metabolic model of Salmonella bongori N268 08, version 2.01: 7 reactions and 13 genes.

reaction | equation | compartment | EC | gene rule | PMID
Formate Dehydrogenase | Formate + NAD+ => CO2 + NADH | cytosol | 1.2.1.2 | A464_RS07740 or A464_RS07750 or A464_RS07745 or A464_RS19675 or A464_RS19665 or A464_RS19670 or A464_RS19685 | -
Glyoxylate synthase, reversible | CoA + H+ + L-malate <=> Acetyl-CoA + glyoxylate + H2O | cytosol | 2.3.3.9 | A464_RS20325 | -
hydroxypyruvate isomerase | 3-hydroxypyruvate <=> 2-Hydroxy-3-oxopropanoate | cytosol | 5.3.1.22 | A464_RS14145 | -
tartronate semialdehyde reductase irreversible | 2-Hydroxy-3-oxopropanoate + H+ + NADH => D-glycerate + NAD+ | cytosol | - | A464_RS16035 | -
tartronate semialdehyde reductase, NADP | 2-Hydroxy-3-oxopropanoate + H+ + NADPH <=> D-glycerate + NADP+ | cytosol | 1.1.1.60 | A464_RS16035 | -
Phosphoglycolate Phosphatase | 2-phosphonatoglycolate(3-) + H2O => glycolate + phosphate | cytosol | 3.1.3.18 | A464_RS17165 | -
L(+)-tartrate dehydratase | L-tartrate => H2O + Oxaloacetate | cytosol | 4.2.1.32 | A464_RS15590 or A464_RS15585 | -

Genes: A464_RS07740, A464_RS07750, A464_RS07745, A464_RS19675, A464_RS19665, A464_RS19670, A464_RS19685, A464_RS20325, A464_RS14145, A464_RS17165, A464_RS15590, A464_RS15585, A464_RS16035

Subsystem: Glyoxylate and dicarboxylate metabolism